Corynebacterium ulcerans BR-AD22
================================

Carbohydrate-active enzymes of this genome, by CAZy family (locus or protein name [GenBank protein]).
Taxonomy ID: 945712
Lineage: cellular organisms; Bacteria; Bacillati; Actinomycetota; Actinomycetes; Mycobacteriales; Corynebacteriaceae; Corynebacterium; Corynebacterium ulcerans
Glycoside Hydrolases (GH) in 23 proteins; GlycosylTransferases (GT) in 24 proteins; Carbohydrate Esterases (CE) in 6 proteins; Carbohydrate-Binding Modules (CBM) in 3 proteins

GH3
  CULC22_02170 [AEG84875.1]
GH13
  CULC22_00069 [AEG82788.1]
  CULC22_00919 (GlgE) [AEG83632.1]
  CULC22_00095 [AEG82814.1]
GH15
  CULC22_02267 [AEG84969.1]
GH18
  CULC22_02125 (CpP) [AEG84830.1]
GH19
  CULC22_01932 (ChI) [AEG84637.1]
GH25
  CULC22_00096 [AEG82815.1]
  CULC22_01161 [AEG83871.1]
  CULC22_01799 (AcM) [AEG84508.1]
GH32
  CULC22_00847 [AEG83560.1]
GH33
  CULC22_00437 (NanH) [AEG83155.1]
GH76
  CULC22_02096 [AEG84801.1]
GH77
  CULC22_01634 (MalQ) [AEG84344.1]
GH183
  CULC22_00244 [AEG82962.1]
GHnc
  CULC22_00770 [AEG83483.1]
  CULC22_00735 (RpfB) [AEG83448.1]
  CULC22_00646 [AEG83359.1]
  CULC22_00665 [AEG83378.1]
  CULC22_01675 [AEG84385.1]
GT2
  CULC22_00154 [AEG82872.1]
  CULC22_02196 (GlfT) [AEG84901.1]
  CULC22_00561 (WbbL) [AEG83277.1]
  CULC22_01090 (Ppm1) [AEG83800.1]
GT4
  CULC22_00849 [AEG83562.1]
  CULC22_01536 (Pimb2) [AEG84246.1]
  CULC22_00304 (MshA) [AEG83022.1]
  CULC22_00349 (Pimb1) [AEG83067.1]
  CULC22_01294 (PimA) [AEG84004.1]
  CULC22_02175 [AEG84880.1]
GT20
  CULC22_01980 (OtsA) [AEG84685.1]
GT28
  CULC22_01512 (MurG) [AEG84222.1]
GT35
  CULC22_01465 (GlgP) [AEG84175.1]
GT39
  CULC22_00729 [AEG83442.1]
GT51
  CULC22_00246 [AEG82964.1]
  CULC22_02273 (PbpC) [AEG84975.1]
GT53
  CULC22_00146 (EmbB) [AEG82864.1]
GT81
  CULC22_00843 [AEG83556.1]
GT85
  CULC22_00147 (AftA) [AEG82865.1]
GT87
  CULC22_02051 [AEG84756.1]
  CULC22_02238 [AEG84943.1]
GT89
  CULC22_02193 [AEG84898.1]
GT119
  CULC22_01513 (FtsW) [AEG84223.1]
  CULC22_00047 (RodA) [AEG82768.1]
CE1
  CULC22_02190 (CmtC) [AEG84895.1]
  CULC22_02192 (CmtB) [AEG84897.1]
CE4
  CULC22_01824 [AEG84533.1]
CE9
  CULC22_02298 (NagA) [AEG85000.1]
CE14
  CULC22_00830 [AEG83543.1]
  CULC22_00782 (McA) [AEG83495.1]
CBM48+GH13
  CULC22_00761 [AEG83474.1]
  CULC22_00918 (GlgB) [AEG83631.1]
  CULC22_01485 [AEG84195.1]